A KEGG organism pathway
Organism: Nocardia seriolae (Prokaryotes > Bacteria > Actinomycetota > Nocardia)
The steps and any description are KEGG's general ones. This genome's genes are matched to them by orthology.

[Interactions and regulation (reference wiring, genes placed by orthology)]
NS506_07064 [penP]/NS506_07067 [penP] inhibits beta-Lactam antibiotics.
beta-Lactam antibiotics inhibits NS506_03349 [ftsI].
beta-Lactam antibiotics indirectly activates NS506_00385 [oppA] group (NS506_00385 [oppA], NS506_00384 [oppB], NS506_00383 [oppC], NS506_00382 [oppF]).
beta-Lactam antibiotics activates NS506_05247 [blaR1].
NS506_05247 [blaR1] inhibits NS506_05246 [blaI]/NS506_04172 [blaI].
NS506_05246 [blaI]/NS506_04172 [blaI] represses expression of NS506_07064 [penP]/NS506_07067 [penP].
NS506_00385 [oppA] group indirectly activates nagZ.
nagZ indirectly inhibits NS506_05246 [blaI]/NS506_04172 [blaI].

[Genes]
nagZ (NS506_01060): Beta-N-acetylhexosaminidase [K01207; EC 3.2.1.52]
NS506_00385: hypothetical protein [K15580]
NS506_00384: Dipeptide transport system permease protein DppB [K15581]
NS506_00383: Dipeptide transport system permease protein DppC [K15582]
NS506_00382: putative D,D-dipeptide transport ATP-binding protein DdpD [K10823, K15583]
NS506_05247: hypothetical protein [K02172]
NS506_05246: Transcriptional regulator BlaI [K02171]
NS506_04172: Transcriptional regulator BlaI [K02171]
NS506_07064: Beta-lactamase [K17836; EC 3.5.2.6]
NS506_07067: Beta-lactamase [K17836; EC 3.5.2.6]
NS506_03349: Penicillin-binding protein PbpB [K03587; EC 3.4.16.4]

Name of this pathway: beta-Lactam resistance - Nocardia seriolae
KEGG pathway nsr01501
Class: Human Diseases > Drug resistance: antimicrobial

[Modules complete in this genome]
beta-Lactam resistance, Bla system (M00627)
